Organism: Corynebacterium camporealensis. Proteins placed by automatic annotation (unreviewed entries).

Sub-pathway: sulfite from sulfate
Step 3 of 3: phosphoadenylyl-sulfate reductase (thioredoxin) (EC 1.8.4.8). Genes: cysH (UL81_10515, A0A0F6QXK6)
  [thioredoxin]-disulfide + sulfite + adenosine 3',5'-bisphosphate + 2 H(+) = [thioredoxin]-dithiol + 3'-phosphoadenylyl sulfate [RHEA:11724]

Pathway: hydrogen sulfide biosynthesis (sulfur metabolism) in Corynebacterium camporealensis.
